Organism: Anas platyrhynchos. Proteins placed by automatic annotation (unreviewed entries).

Sub-pathway: (R)-mevalonate from acetyl-CoA
Step 2 of 3: hydroxymethylglutaryl-CoA synthase (EC 2.3.3.10). Genes: Anapl_14121 (R0JGG2)
  acetoacetyl-CoA + acetyl-CoA + H2O = (3S)-3-hydroxy-3-methylglutaryl-CoA + CoA + H(+) [RHEA:10188]
Step 3 of 3: hydroxymethylglutaryl-CoA reductase (NADPH) (EC 1.1.1.34). Genes: Anapl_02878 (R0LN29)
  (R)-mevalonate + 2 NADP(+) + CoA = (3S)-3-hydroxy-3-methylglutaryl-CoA + 2 NADPH + 2 H(+) [RHEA:15989]

Pathway: (R)-mevalonate biosynthesis (metabolic intermediate biosynthesis) in Anas platyrhynchos.
